Predicted complex CHST9-EDEM2-UHMK1
Organism: Homo sapiens
Complex Portal accession: CPX-12101

Components:
CHST9 (Carbohydrate sulfotransferase 9, UniProt Q7L1S5)
UHMK1 (Serine/threonine-protein kinase Kist, UniProt Q8TAS1)
EDEM2 (ER degradation-enhancing alpha-mannosidase-like protein 2, UniProt Q9BV94)

hu.MAP: huMAP3_02225.1
Evidence: machine learning method evidence used in automatic assertion (ECO:0008004)